Alpha-ribazole biosynthesis in Clostridium putrefaciens

Class: Nucleoside biosynthesis. Proteins placed by automatic annotation (unreviewed entries).

Sub-pathway: alpha-ribazole from 5,6-dimethylbenzimidazole
Step 1 of 2: nicotinate-nucleotide--dimethylbenzimidazole phosphoribosyltransferase (EC 2.4.2.21). Genes: cobT (NCTC9836_01252, A0A381J960)
  5,6-dimethylbenzimidazole + nicotinate beta-D-ribonucleotide = alpha-ribazole 5'-phosphate + nicotinate + H(+) [RHEA:11196]
